L-lysine biosynthesis via DAP pathway in Virgibacillus phasianinus

Class: Amino-acid biosynthesis. Proteins placed by automatic annotation (unreviewed entries).

Sub-pathway: (S)-tetrahydrodipicolinate from L-aspartate
Step 1 of 4: aspartate kinase (EC 2.7.2.4). Genes: CFK37_15590 (A0A220U593), CFK37_17150 (A0A220U6P2), CFK37_18775 (A0A220U6X3), CFK37_17350 (A0A220U7C8)
  L-aspartate + ATP = 4-phospho-L-aspartate + ADP [RHEA:23776]
Step 2 of 4: aspartate-semialdehyde dehydrogenase (EC 1.2.1.11). Genes: asd (CFK37_17355, A0A220U6P7)
  L-aspartate 4-semialdehyde + phosphate + NADP(+) = 4-phospho-L-aspartate + NADPH + H(+) [RHEA:24284]
Step 3 of 4: 4-hydroxy-tetrahydrodipicolinate synthase (EC 4.3.3.7). Genes: dapA (CFK37_09315, A0A220U2L9), dapA (CFK37_10880, A0A220U475), dapA (CFK37_17360, A0A220U6M1), dapA (CFK37_15585, A0A220U8R7)
  L-aspartate 4-semialdehyde + pyruvate = (2S,4S)-4-hydroxy-2,3,4,5-tetrahydrodipicolinate + H2O + H(+) [RHEA:34171]
Step 4 of 4: 4-hydroxy-tetrahydrodipicolinate reductase (EC 1.17.1.8). Genes: dapB (CFK37_17365, A0A220U6P6)
  (S)-2,3,4,5-tetrahydrodipicolinate + NADP(+) + H2O = (2S,4S)-4-hydroxy-2,3,4,5-tetrahydrodipicolinate + NADPH + H(+) [RHEA:35331]
  (S)-2,3,4,5-tetrahydrodipicolinate + NAD(+) + H2O = (2S,4S)-4-hydroxy-2,3,4,5-tetrahydrodipicolinate + NADH + H(+) [RHEA:35323]

Sub-pathway: L-lysine from DL-2,6-diaminopimelate
Step 1 of 1: diaminopimelate decarboxylase (EC 4.1.1.20). Genes: lysA (CFK37_14595, A0A220U4T5)
  meso-2,6-diaminopimelate + H(+) = L-lysine + CO2 [RHEA:15101]

Sub-pathway: LL-2,6-diaminopimelate from (S)-tetrahydrodipicolinate (acetylase route)
Step 1 of 3: tetrahydrodipicolinate N-acetyltransferase (EC 2.3.1.89). Genes: dapD (CFK37_17370, A0A220U6S7)
  (S)-2,3,4,5-tetrahydrodipicolinate + acetyl-CoA + H2O = L-2-acetamido-6-oxoheptanedioate + CoA [RHEA:13085]

Sub-pathway: LL-2,6-diaminopimelate from (S)-tetrahydrodipicolinate (succinylase route)
Step 3 of 3: succinyl-diaminopimelate desuccinylase (EC 3.5.1.18). Genes: CFK37_00145 (A0A220TXZ8)
  N-succinyl-(2S,6S)-2,6-diaminopimelate + H2O = (2S,6S)-2,6-diaminopimelate + succinate [RHEA:22608]
